Pathway: Sulfoquinovose metabolism - Solanum stenotomum
KEGG pathway sstn00566
Organism: Solanum stenotomum (Eukaryotes > Plants > Eudicots > Nightshade family)
The steps and any description are KEGG's general ones. This genome's genes are matched to them by orthology.
Class: Metabolism > Carbohydrate metabolism

Sulfoquinovosyldiacylglycerol (SQDG) biosynthesis, glucose-1P => SQDG (module M01048, complete in this genome):
(1) D-Glucose 1-phosphate => UDP-glucose. UTP + D-Glucose 1-phosphate <=> Diphosphate + UDP-glucose (R00289, EC 2.7.7.9). Catalysed by UTP---glucose-1-phosphate uridylyltransferase: 125875283.
(2) UDP-glucose => UDP-6-sulfoquinovose. UDP-glucose + Sulfite <=> UDP-6-sulfoquinovose + H2O (R05775, EC 3.13.1.1). Catalysed by UDP-sulfoquinovose synthase: 125878537.
(3) UDP-6-sulfoquinovose + 1,2-Diacyl-sn-glycerol => Sulfoquinovosyldiacylglycerol. UDP-6-sulfoquinovose + 1,2-Diacyl-sn-glycerol <=> Sulfoquinovosyldiacylglycerol + UDP (R06867). Catalysed by sulfoquinovosyltransferase: 125864395, 125871614.

Further reactions:
(2R)-3-Sulfolactate <=> 3-Sulfopyruvate. (2R)-3-Sulfolactate + NAD+ <=> 3-Sulfopyruvate + NADH + H+ (R07136, EC 1.1.1.37). Catalysed by malate dehydrogenase: 125845142, 125871537; malate dehydrogenase: 125852011, 125853573, 125857623, 125869035, 125870677, 125876908.

Compounds on the reference map, across all species:
Pyruvate; UDP-glucose; D-Glucose; Sulfite; D-Glucose 1-phosphate; D-Xylulose 5-phosphate; Sulfoacetaldehyde; 2-Hydroxyethanesulfonate; Hydroxyacetone; 3-Sulfopyruvate; HSO3-; (S)-3-Sulfolactate; UDP-6-sulfoquinovose; (2R)-3-Sulfolactate; Sulfoquinovosyldiacylglycerol; Sulfoacetate; (R)-2,3-Dihydroxypropane-1-sulfonate; Sulfoacetyl-CoA; 6-Deoxy-6-sulfo-D-fructose; 6-Deoxy-6-sulfo-D-fructose 1-phosphate; 6-Deoxy-6-sulfo-D-glucono-1,5-lactone; 2-Dehydro-3,6-dideoxy-6-sulfo-D-gluconate; (2S)-3-Sulfolactaldehyde; 6-Deoxy-6-sulfo-D-gluconate; 6-Sulfo-alpha-D-quinovose; 6-Sulfo-beta-D-quinovose; (2S)-2,3-Dihydroxypropane-1-sulfonate; 3-Oxopropane-1-sulfonate; 6-Dehydro-D-glucose; 4-Deoxy-4-sulfo-D-erythrose; 4-Deoxy-4-sulfo-D-erythrulose; 3-Hydroxypropane-1-sulfonate; 3-Sulfopropionyl-CoA; 3-Sulfopropionate; 2-Oxo-3-hydroxypropane-1-sulfonate; 2-Dehydro-3,6-dideoxy-6-sulfo-D-galactonate; 6-Deoxy-6-sulfo-D-galactonate; Sulfofucose; 6-Deoxy-6-sulfo-D-galactono-1,5-lactone

Modules complete in this genome:
Sulfoquinovosyldiacylglycerol (SQDG) biosynthesis, glucose-1P => SQDG (M01048)

Related pathways:
Glycolysis / Gluconeogenesis; Taurine and hypotaurine metabolism; Pyruvate metabolism; Propanoate metabolism; Sulfur metabolism
